Organism: Camellia sinensis
Source: TeaCyc enzyme list, placed on PMN pathways by enzyme name (computationally predicted pathway/genome database)

Steps:
1. (2S)-eriodictyol + a reduced [NADPH-hemoprotein reductase] + dioxygen + H+ => 2-hydroxyeriodictyol + an oxidized [NADPH-hemoprotein reductase] + H2O (EC 1.14.14.162)
   no enzyme is linked to this step in the database
2. 2-hydroxyeriodictyol <=> 1-(3,4-dihydroxyphenyl)-3-(2,4,6-trihydroxyphenyl)propane-1,3-dione + H+ (spontaneous)
3. UDP-α-D-glucose + 1-(3,4-dihydroxyphenyl)-3-(2,4,6-trihydroxyphenyl)propane-1,3-dione => 1-(3,4-dihydroxyphenyl)-3-(3-C-glucosyl-2,4,6-trihydroxyphenyl)propane-1,3-dione + UDP + H+ (EC 2.4.1.360)
   enzyme: 1-(3,4-dihydroxyphenyl)-3-(2,4,6-trihydroxyphenyl)propane-1,3-dione 3-C-glucosyltransferase, encoded by CSS0024320, CSS0029818, CSS0031209, CSS0016013
4. 1-(3,4-dihydroxyphenyl)-3-(3-C-glucosyl-2,4,6-trihydroxyphenyl)propane-1,3-dione => isoorientin + H2O (EC 4.2.1.M14)
   no enzyme is linked to this step in the database
5. 1-(3,4-dihydroxyphenyl)-3-(3-C-glucosyl-2,4,6-trihydroxyphenyl)propane-1,3-dione => orientin + H2O (EC 4.2.1.M14)
   no enzyme is linked to this step in the database
   follows step 3

Genes (4): CSS0024320, CSS0029818, CSS0031209, CSS0016013

Pathway name: eriodictyol C-glucosylation

Identifier: PWY-7188
Synonyms: eriodictyol C-glucosylation
Pathway class: Flavone Biosynthesis
Linked pathways: (2S)-eriodictyol -> luteolin biosynthesis
Expected taxonomic range: Viridiplantae
Expected taxonomic range: Viridiplantae
References: PMID 17404902, 1824129, 16651765, 12026171, 11172671, 20647377, 19411659, 16494903

Summary (from the reference record of this pathway):
C-glycosides are widespread in the plant kingdom and have been shown to occur in at least 20 families of angiosperms. Moreover, they have also been found in insects and microbes [PMID 17404902] and are attributed to a broad range of biological activities. They act as antioxidants [PMID 1824129], show antimicrobial activity [PMID 16651765], facilitate mycorrhizal symbioses [PMID 12026171], screen and protect from UV and are valuable agents in preventing lipoprotein oxidation and cancer development [PMID 11172671] in humans. C-glycosideflavonoids represent the largest group of C-glycosides and are especially dominant in cereals such as maize, wheat and rice [PMID 17404902]. The special attachment of the aglycone directly to the C1 of the pyranose ring of a sugar confers high structural stability to the C-glycosides which even withstand acidic treatment. The pathway has been shown to proceed via 2-hydroxyflavanone precursors. This first committed reaction of the pathway is catalyzed by a flavanone 2-hydroxylase which hydoxylates the corresponding flavanones [PMID 20647377]. The C-glycosyltransferase only acts on the open form of the 2-hydroxyflavanones, i.e. dibenzoylmethane tautomers which are subsequently glycosylated in either the 6C or 8C position of the A ring [PMID 19411659]. In vitro experiments showed that upon acidic treatment the 2-hydroxyflavanone glucosides were dehydrated to the corresponding flavones forming a mixture of 6C and 8C-glycosylflavones. However, in planta experiments demonstrated the existence of a C-glycosylflavanone dehydratase which preferentially catalyzed the formation of 6C-glycosylflavones [PMID 19411659]. C-glycosylflavones extracted from rice revealed a pattern of β-D-glucose attached to 6C and β-D-arabinopyranose attached to 8C of the A-ring whereas in wheat the pattern was β-D-glucose in 6C and β-D-xylopyranose in the 8C position [PMID 16494903]. To date the characterized C-glycosyltransferases only act on UDP-α-D-glucose in vitro [PMID 19411659] and the question whether or not one or more C-glycosyltransferases are involved in the pathway remains to be shown. Besides orientin and isoorientin various other C-glycosylflavones in cereals are produced from either (2S)-naringenin (see C-glycosylflavone biosynthesis I) or (2S)-pinocembrin (see C-glycosylflavone biosynthesis III).
